Path2Models BMID000000141515: Taurine and hypotaurine metabolism
Organism: Vulcanisaeta distributa (strain DSM 14429 / JCM 11212 / NBRC 100878 / IC-017)
3 reactions and 7 genes.
The model assigns no subsystems; reactions are grouped by the KEGG pathway of their KEGG reaction, so a group may be only a fragment of its pathway. Arrows are two-way because the pipeline did not curate directions.

reaction | equation | compartment | EC | gene rule | PMID
MNXR59275_i: (5-L-glutamyl)-peptide:taurine 5-glutamyltransferase | taurine + (5-L-Glutamyl)-peptide <=> a peptide + 5-Glutamyl-taurine | intracellular | 2.3.2.2 | VDIS_RS00150 | -
MNXR32818_i: L-glutamate:NAD+ oxidoreductase (deaminating) | H2O + NAD(+) + L-glutamate <=> H(+) + NADH(2-) + NH4(+) + 2-oxoglutarate | intracellular | 1.4.1.2, 1.4.1.3, 1.4.1.4 | VDIS_RS09070 or VDIS_RS00995 or VDIS_RS07940 or VDIS_RS08500 or VDIS_RS12260 | -
MNXR33690_i: taurine:2-oxoglutarate aminotransferase | 2-oxoglutarate + taurine <=> sulfoacetaldehyde + L-glutamate | intracellular | 2.6.1.55 | VDIS_RS02435 | -

Genes: VDIS_RS09070, VDIS_RS00995, VDIS_RS07940, VDIS_RS08500, VDIS_RS12260, VDIS_RS00150, VDIS_RS02435